Trehalose biosynthesis in Pseudomonas wadenswilerensis

Class: Glycan biosynthesis. Proteins placed by automatic annotation (unreviewed entries).

Other members. Genes: treZ (CCOS864_02795, A0A380T033)
